LPS O-antigen biosynthesis in Stenotrophomonas maltophilia K279a

Class: Bacterial outer membrane biogenesis. Proteins placed by automatic annotation (unreviewed entries).

Member: dTDP-4-dehydrorhamnose reductase (EC 1.1.1.133). Genes: rmlD (Smlt0650, B2FMQ0)
  dTDP-beta-L-rhamnose + NADP(+) = dTDP-4-dehydro-beta-L-rhamnose + NADPH + H(+) [RHEA:21796]
